# CGB
Organism: Callithrix jacchus
Protein name: Choriogonadotropin subunit beta

Receptors in cell-cell communication lists:
1. LHCGR (Lutropin-choriogonadotropic hormone receptor): listed by ConnectomeDB2025; inferred from the human pair; PMID 10446903, 12727981, 1922095, 2254302, 3470775, 26441830